Organism: Homo sapiens
Evidence: text mining, prediction, high-throughput screens or automatic expansion of pathway diagrams; not curated as such by hand

Text-mined or predicted regulation:
- Transcription factors without a cited paper, each regulates transcription of [this gene product]: CEBPA, ETS1, FOXP1, STAT1 [PAZAR, DoRothEA confidence D]; CTCF [ENCODE-proximal, PAZAR, DoRothEA confidence D]

Target: BNIP1
Identifier: Q12981
Protein name: Vesicle transport protein SEC20